4 hydroxyphenylacetate catabolism in Haematobacter massiliensis CCUG 47968
Subsystem of EMBL GEMs Haematobacter massiliensis CCUG 47968, a genome-scale metabolic model of Haematobacter massiliensis CCUG 47968. It holds 4 reactions and 2 genes.
The model file names no subsystems; reactions are grouped by the subsystem or pathway that their identifiers have in BiGG, VMH, KEGG or MetaCyc, so a group may be only a fragment of its pathway.

- Flavin adenine dinucleotide reduced + O2 + 4-Hydroxyphenylacetate -> Flavin adenine dinucleotide oxidized + H2O + 3-4-Dihydroxyphenylacetate in the cytosol. 4 hydroxyphenylacetate 3 monooxygenase FADH2 (EC 1.14.14.9), encoded by WP_051911145.1.
- O2 + 3-4-Dihydroxyphenylacetate -> H+ + 2-Hydroxy-5-carboxymethylmuconate-Semialdehyde in the cytosol. 3 4 dihydroxyphenylacetate 2 3 dioxygenase (EC 1.13.11.15), no gene assigned.
- H2O + Nicotinamide adenine dinucleotide + 2-Hydroxy-5-carboxymethylmuconate-Semialdehyde -> 2 H+ + Nicotinamide adenine dinucleotide - reduced + 5-Carboxymethyl-2-hydroxymuconate in the cytosol. 4 carboxy 2 hydroxymuconate 6 semialdehyde dehydrogenase (EC 1.2.1.60), no gene assigned.
- H+ + 5-Carboxy-2-oxohept-3-enedioate -> CO2 + 2-Hydroxyhepta-2-4-dienedioate in the cytosol. 5 carboxy 2 oxohept 3 enedioate decarboxylation, encoded by WP_035709807.1.